Riboflavin metabolism - Xanthomonas euroxanthea
KEGG pathway xeu00740
Organism: Xanthomonas euroxanthea (Prokaryotes > Bacteria > other Gammaproteobacteria > Xanthomonas)
Derived from the reference map by orthology, which does not show that the pathway is active here.
Class: Metabolism > Metabolism of cofactors and vitamins

[Riboflavin biosynthesis, plants and bacteria, GTP => riboflavin/FMN/FAD (module M00125, complete in this genome)]
1) GTP => 2,5-Diamino-6-(5-phospho-D-ribosylamino)pyrimidin-4(3H)-one. GTP + 4 H2O <=> Formate + 2,5-Diamino-6-(5-phospho-D-ribosylamino)pyrimidin-4(3H)-one + 2 Orthophosphate (R00425, EC 3.5.4.25). Catalysed by GTP cyclohydrolase II: ribA (XSP_003604); 3,4-dihydroxy 2-butanone 4-phosphate synthase / GTP cyclohydrolase II: ribB (XSP_003350).
2) 2,5-Diamino-6-(5-phospho-D-ribosylamino)pyrimidin-4(3H)-one => 5-Amino-6-(5'-phosphoribosylamino)uracil. 2,5-Diamino-6-(5-phospho-D-ribosylamino)pyrimidin-4(3H)-one + H2O <=> 5-Amino-6-(5'-phosphoribosylamino)uracil + Ammonia (R03459, EC 3.5.4.26). Catalysed by diaminohydroxyphosphoribosylaminopyrimidine deaminase / 5-amino-6-(5-phosphoribosylamino)uracil reductase: ribD (XSP_003353).
3) 5-Amino-6-(5'-phosphoribosylamino)uracil => 5-Amino-6-(5'-phospho-D-ribitylamino)uracil. 5-Amino-6-(5'-phospho-D-ribitylamino)uracil + NADP+ <=> 5-Amino-6-(5'-phosphoribosylamino)uracil + NADPH + H+ (R03458, EC 1.1.1.193). Catalysed by diaminohydroxyphosphoribosylaminopyrimidine deaminase / 5-amino-6-(5-phosphoribosylamino)uracil reductase: ribD.
4) 5-Amino-6-(5'-phospho-D-ribitylamino)uracil => 5-Amino-6-(1-D-ribitylamino)uracil. 5-Amino-6-(5'-phospho-D-ribitylamino)uracil + H2O <=> 5-Amino-6-(1-D-ribitylamino)uracil + Orthophosphate (R07280, EC 3.1.3.104). Catalysed by FMN hydrolase / 5-amino-6-(5-phospho-D-ribitylamino)uracil phosphatase: XSP_003757.
5) New starting compound: D-Ribulose 5-phosphate => L-3,4-Dihydroxybutan-2-one 4-phosphate. D-Ribulose 5-phosphate <=> L-3,4-Dihydroxybutan-2-one 4-phosphate + Formate (R07281, EC 4.1.99.12). Catalysed by 3,4-dihydroxy 2-butanone 4-phosphate synthase / GTP cyclohydrolase II: ribB.
6) 5-Amino-6-(1-D-ribitylamino)uracil + L-3,4-Dihydroxybutan-2-one 4-phosphate => 6,7-Dimethyl-8-(D-ribityl)lumazine. 5-Amino-6-(1-D-ribitylamino)uracil + L-3,4-Dihydroxybutan-2-one 4-phosphate <=> 6,7-Dimethyl-8-(D-ribityl)lumazine + 2 H2O + Orthophosphate (R04457, EC 2.5.1.78). Catalysed by 6,7-dimethyl-8-ribityllumazine synthase: XSP_003349.
7) 6,7-Dimethyl-8-(D-ribityl)lumazine => Riboflavin. 2 6,7-Dimethyl-8-(D-ribityl)lumazine <=> Riboflavin + 5-Amino-6-(1-D-ribitylamino)uracil (R00066, EC 2.5.1.9). Catalysed by riboflavin synthase: XSP_003351.
8) Riboflavin => FMN. ATP + Riboflavin <=> ADP + FMN (R00549, EC 2.7.1.26). Catalysed by riboflavin kinase / FMN adenylyltransferase: XSP_001277.
9) FMN => FAD. ATP + FMN <=> Diphosphate + FAD (R00161, EC 2.7.7.2). Catalysed by riboflavin kinase / FMN adenylyltransferase: XSP_001277.

[Further reactions]
* FMN => Riboflavin. FMN + H2O <=> Riboflavin + Orthophosphate (R00548, EC 3.1.3.102, 3.1.3.2). Catalysed by 4-phytase / acid phosphatase: XSP_000818; acid phosphatase (class A): XSP_004114; FMN hydrolase / 5-amino-6-(5-phospho-D-ribitylamino)uracil phosphatase: XSP_003757.
* FMN => Reduced FMN. Reduced FMN + NADP+ <=> FMN + NADPH + H+ (R05706, EC 1.5.1.38). Catalysed by FMN reductase: msuE (XSP_000335).
* Dimethylallyl diphosphate => Dimethylallyl phosphate. Dimethylallyl diphosphate + H2O <=> Dimethylallyl phosphate + Orthophosphate (R12896, EC 3.6.1.-). Catalysed by ADP-ribose diphosphatase: XSP_000897.

[Compounds on the reference map, across all species]
FAD; GTP; FMN; D-Ribulose 5-phosphate; Dimethylallyl diphosphate; Riboflavin; Ribitol; Reduced riboflavin; 5-Amino-6-(5'-phosphoribosylamino)uracil; 2,5-Diamino-6-(5-phospho-D-ribosylamino)pyrimidin-4(3H)-one; FADH2; Prenol; Lumichrome; Reduced FMN; Dimethylbenzimidazole; 6,7-Dimethyl-8-(D-ribityl)lumazine; 5-Amino-6-(5'-phospho-D-ribitylamino)uracil; 5-Amino-6-(1-D-ribitylamino)uracil; 7-Hydroxy-6-methyl-8-ribityllumazine; L-3,4-Dihydroxybutan-2-one 4-phosphate; 2-Amino-5-formylamino-6-(5-phospho-D-ribosylamino)pyrimidin-4(3H)-one; 2,5-Diamino-6-(5-phospho-D-ribitylamino)pyrimidin-4(3H)-one; Dimethylallyl phosphate; Prenylated FMNH2

[Modules complete in this genome]
* Riboflavin biosynthesis, plants and bacteria, GTP => riboflavin/FMN/FAD (M00125)

[Related pathways]
* Pentose phosphate pathway; Pentose and glucuronate interconversions; Purine metabolism; Porphyrin metabolism; Terpenoid backbone biosynthesis
